AMP biosynthesis via de novo pathway in Salipiger profundus

Class: Purine metabolism. Proteins placed by automatic annotation (unreviewed entries).

Sub-pathway: AMP from IMP
Step 1 of 2: adenylosuccinate synthase (EC 6.3.4.4). Genes: purA (Ga0080559_TMP548, A0A1U7CZL1)
  IMP + L-aspartate + GTP = N(6)-(1,2-dicarboxyethyl)-AMP + GDP + phosphate + 2 H(+) [RHEA:15753]
Step 2 of 2: adenylosuccinate lyase (EC 4.3.2.2). Genes: Ga0080559_TMP3408 (A0A1U7D7Q6)
  (2S)-2-[5-amino-1-(5-phospho-beta-D-ribosyl)imidazole-4-carboxamido]succinate = 5-amino-1-(5-phospho-beta-D-ribosyl)imidazole-4-carboxamide + fumarate [RHEA:23920]
  N(6)-(1,2-dicarboxyethyl)-AMP = fumarate + AMP [RHEA:16853]
